Organism: Massilia litorea. Proteins placed by automatic annotation (unreviewed entries).

Sub-pathway: iminoaspartate from L-aspartate (oxidase route)
Step 1 of 1: L-aspartate oxidase (EC 1.4.3.16). Genes: nadB (LPB04_17805, A0A7L9U1C1)
  L-aspartate + O2 = iminosuccinate + H2O2 [RHEA:25876]

Sub-pathway: nicotinate D-ribonucleotide from nicotinate
Step 1 of 1: nicotinate phosphoribosyltransferase (EC 6.3.4.21). Genes: pncB (LPB04_14925, A0A7L9U2P6)
  5-phospho-alpha-D-ribose 1-diphosphate + nicotinate + ATP + H2O = nicotinate beta-D-ribonucleotide + ADP + phosphate + diphosphate [RHEA:36163]

Sub-pathway: quinolinate from L-kynurenine
Step 2 of 3: kynureninase (EC 3.7.1.3). Genes: kynU (LPB04_13730, A0A7L9U1C2)
  L-kynurenine + H2O = anthranilate + L-alanine + H(+) [RHEA:16813]
  3-hydroxy-L-kynurenine + H2O = 3-hydroxyanthranilate + L-alanine + H(+) [RHEA:25143]

Sub-pathway: quinolinate from iminoaspartate
Step 1 of 1: quinolinate synthase (EC 2.5.1.72). Genes: nadA (LPB04_17775, A0A7L9U2Y8)
  iminosuccinate + dihydroxyacetone phosphate = quinolinate + phosphate + 2 H2O + H(+) [RHEA:25888]

Sub-pathway: nicotinate D-ribonucleotide from quinolinate
Step 1 of 1: nicotinate-nucleotide diphosphorylase (carboxylating) (EC 2.4.2.19). Genes: LPB04_17780 (A0A7L9U1F8)
  nicotinate beta-D-ribonucleotide + CO2 + diphosphate = quinolinate + 5-phospho-alpha-D-ribose 1-diphosphate + 2 H(+) [RHEA:12733]

Sub-pathway: deamido-NAD(+) from nicotinate D-ribonucleotide
Step 1 of 1: nicotinate-nucleotide adenylyltransferase (EC 2.7.7.18). Genes: nadD (LPB04_09810, A0A7L9U949)
  nicotinate beta-D-ribonucleotide + ATP + H(+) = deamido-NAD(+) + diphosphate [RHEA:22860]

Sub-pathway: NAD(+) from deamido-NAD(+) (L-Gln route)
Step 1 of 1: NAD(+) synthase (glutamine-hydrolyzing) (EC 6.3.5.1). Genes: nadE (LPB04_20930, A0A7L9U5K4)
  deamido-NAD(+) + L-glutamine + ATP + H2O = L-glutamate + AMP + diphosphate + NAD(+) + H(+) [RHEA:24384]

Pathway: NAD(+) biosynthesis (cofactor biosynthesis) in Massilia litorea.
